wogonin metabolism

Organism: Oryza nivara
Source: OnivaraCyc enzyme list, placed on PMN pathways by enzyme name (computationally predicted pathway/genome database)

Steps:
1. UDP-α-D-glucuronate + wogonin => UDP + wogonin 7-O-β-D-glucuronate + H+ (EC 2.4.1.253; RXN-14060)
   enzyme: wogonin 7-O-glucuronosyltransferase, encoded by ONIVA07G15370
   follows step 2
2. wogonin 7-O-β-D-glucuronate + H2O => wogonin + D-glucopyranuronate (EC 3.2.1.167; RXN-14062)
   no enzyme is linked to this step in the database
3. wogonin + UDP-α-D-glucose => wogonin 7-O-β-D-glucoside + UDP + H+ (EC 2.4.1; RXN-14239)
   enzyme: wogonin 7-O-glucosyltransferase, encoded by ONIVA06G15330

Genes (2): ONIVA07G15370, ONIVA06G15330

Identifier: PWY-7213
Pathway class: Flavone Biosynthesis
Evidence in the reference record: computational

Summary (from the reference record of this pathway):
Scutellaria baicalensis (Baikal skullcap), a species of the Lamiacea family, belongs to the 50 most important medicinal herbs used in traditional Chinese medicine. Especially the roots of this plant are rich on flavones which are characteristic tracer compounds in Scutellaria plants. The flavone aglycones and glucuronide baicalin, baicalein (see baicalein metabolism), wogonin 7-O-β-D-glucuronate and wogonin are the most extensively studied flavones from Scutellaria and have shown interesting pharmacological properties [PMID 20708926]. Wogonin has been shown its antitumor properties by inducing apoptosis in malignant cells [PMID 23371323], inhibits the hydrogen peroxide induced vascular permeability which may have therapeutic potential for treating breast cancer [PMID 23246481], showed neuro-protective properties in human neural stem cells [PMID 23063682] and has been successfully tested as agent against ocular diseases [PMID 22928823]. The metabolism of wogonin comprises 7-O-glucurosylation [PMID 10724177], deglucuronidation, [PMID 8593473], [PMID 10858442] and 7-O-glucosylation [PMID 10872235] reactions. In contrary to baicalein the 8-methylated flavone wogonin is not an accepted substrate for cell wall peroxidases and therefore not involved in the detoxification of hydrogen peroxide (see baicalein degradation (hydrogen peroxide detoxification)).
